Organism: Planococcus antarcticus DSM 14505, genome GCF_001687565.2 (Bacilli); 2 of 3 orthologous groups of one pathway present.

- ThrB, Homoserine kinase (COG0083; EC 2.7.1.39): BBH88_RS13305 (WP_006829469.1, 301 aa)
  L-homoserine + ATP = O-phospho-L-homoserine + ADP + H(+)
- ThrC, Threonine synthase (COG0498; EC 4.2.3.1): BBH88_RS03200 (WP_065537306.1, 409 aa), BBH88_RS13310 (WP_006829468.1, 353 aa)
  O-phospho-L-homoserine + H2O = L-threonine + phosphate
Not found in this genome: SrkA (COG2334)

Pathway or system: Threonine biosynthesis.
